Mitotic G1 phase and G1/S transition

Organism: Canis familiaris
Source: Reactome R-CFA-453279

Inferred computationally, by protein orthology, from the curated human pathway; names of forms and residue numbers follow that pathway's proteins.

References, PMID: 11719808, 23842645, 8001816, 8246996, 9724731, 9448290, 7859739, 1828394, 9190208, 8497257, 8078588, 10773440, 9508775, 15838516, 8259215, 1828392, 1828393, 8741839, 17244524

Parent pathway: Cell Cycle, Mitotic
Child pathways:
- G1 Phase (followed by: G1/S Transition)
- G1/S Transition
- G0 and Early G1

Genes (sub-pathways included) (112): A0A8I3NUE4, A0A8I3P1G9, A0A8I3P6M7, A0A8I3PFZ3, A0A8I3PJW0, ABL1, ADRM1, CABLES1, CCNA1, CCNA2, CCND1, CCND2, CCND3, CCNE1, CCNE2, CDC25A, CDC45, CDC6, CDC7, CDK2, CDK4, CDK6, CDKN1A, CDKN1B, CDKN1C, CDKN2A, CDKN2C, CDKN2D, CDT1, CKS1B, CUL1, DYRK1A, E2F2, E2F3, E2F4, E2F5, GMNN, HDAC1, JAK2, LIN37, LIN52, LIN54, LIN9, LOC100686569, LYN, MCM2, MCM3, MCM4, MCM5, MCM6, MCM7, MCM8, ORC1, ORC2, ORC3, ORC4, ORC5, ORC6, POLA1, POLA2, POLE, POLE2, POLE3, POLE4, PPP2CA, PPP2CB, PPP2R1A, PPP2R1B, PPP2R2A, PPP2R3B, PRIM1, PRIM2, PSMA1, PSMA2, PSMA3, PSMA4, PSMA5, PSMA7, PSMB1, PSMB2, PSMB3, PSMB5, PSMB6, PSMB7, PSMC1, PSMC2, PSMC3, PSMC4, PSMC5, PSMC6, PSMD1, PSMD11, PSMD12, PSMD13, PSMD2, PSMD3, PSMD6, PSMD7, PSMD8, PXMP4, RB1, RBL1, RBL2, RPA1, RPA2, RPA3, RPS27A, SRC, TFDP1, TFDP2, UBA52, WEE1